IMP biosynthesis via de novo pathway in Flavobacterium fluviale

Class: Purine metabolism. Proteins placed by automatic annotation (unreviewed entries).

Sub-pathway: IMP from 5-formamido-1-(5-phospho-D-ribosyl)imidazole-4-carboxamide
Step 1 of 1: IMP cyclohydrolase (EC 3.5.4.10); phosphoribosylaminoimidazolecarboxamide formyltransferase (EC 2.1.2.3). Genes: purH (HYN86_06760, A0A344LQX3)
  IMP + H2O = 5-formamido-1-(5-phospho-D-ribosyl)imidazole-4-carboxamide [RHEA:18445]
  (6R)-10-formyltetrahydrofolate + 5-amino-1-(5-phospho-beta-D-ribosyl)imidazole-4-carboxamide = 5-formamido-1-(5-phospho-D-ribosyl)imidazole-4-carboxamide + (6S)-5,6,7,8-tetrahydrofolate [RHEA:22192]

Sub-pathway: N(1)-(5-phospho-D-ribosyl)glycinamide from 5-phospho-alpha-D-ribose 1-diphosphate
Step 2 of 2: phosphoribosylamine--glycine ligase (EC 6.3.4.13). Genes: purD (HYN86_04705, A0A344LPU7)
  5-phospho-beta-D-ribosylamine + glycine + ATP = N(1)-(5-phospho-beta-D-ribosyl)glycinamide + ADP + phosphate + H(+) [RHEA:17453]

Sub-pathway: N(2)-formyl-N(1)-(5-phospho-D-ribosyl)glycinamide from N(1)-(5-phospho-D-ribosyl)glycinamide (10-formyl THF route)
Step 1 of 1: phosphoribosylglycinamide formyltransferase 1 (EC 2.1.2.2). Genes: purN (HYN86_05215, A0A344LQ41)
  N(1)-(5-phospho-beta-D-ribosyl)glycinamide + (6R)-10-formyltetrahydrofolate = N(2)-formyl-N(1)-(5-phospho-beta-D-ribosyl)glycinamide + (6S)-5,6,7,8-tetrahydrofolate + H(+) [RHEA:15053]

Sub-pathway: N(2)-formyl-N(1)-(5-phospho-D-ribosyl)glycinamide from N(1)-(5-phospho-D-ribosyl)glycinamide (formate route)
Step 1 of 1: phosphoribosylglycinamide formyltransferase 2 (EC 6.3.1.21). Genes: purT (HYN86_08185, A0A344LRP1)
  N(1)-(5-phospho-beta-D-ribosyl)glycinamide + formate + ATP = N(2)-formyl-N(1)-(5-phospho-beta-D-ribosyl)glycinamide + ADP + phosphate + H(+) [RHEA:24829]

Sub-pathway: 5-amino-1-(5-phospho-D-ribosyl)imidazole from N(2)-formyl-N(1)-(5-phospho-D-ribosyl)glycinamide
Step 1 of 2: phosphoribosylformylglycinamidine synthase (EC 6.3.5.3). Genes: purL (HYN86_19445, A0A344LXJ7)
  N(2)-formyl-N(1)-(5-phospho-beta-D-ribosyl)glycinamide + L-glutamine + ATP + H2O = 2-formamido-N(1)-(5-O-phospho-beta-D-ribosyl)acetamidine + L-glutamate + ADP + phosphate + H(+) [RHEA:17129]
Step 2 of 2: phosphoribosylformylglycinamidine cyclo-ligase (EC 6.3.3.1). Genes: HYN86_10940 (A0A344LT39)
  2-formamido-N(1)-(5-O-phospho-beta-D-ribosyl)acetamidine + ATP = 5-amino-1-(5-phospho-beta-D-ribosyl)imidazole + ADP + phosphate + H(+) [RHEA:23032]

Sub-pathway: 5-amino-1-(5-phospho-D-ribosyl)imidazole-4-carboxylate from 5-amino-1-(5-phospho-D-ribosyl)imidazole (N5-CAIR route)
Step 1 of 2: 5-(carboxyamino)imidazole ribonucleotide synthase (EC 6.3.4.18). Genes: purK (HYN86_02100, A0A344LNG7)
  5-amino-1-(5-phospho-beta-D-ribosyl)imidazole + hydrogencarbonate + ATP = 5-carboxyamino-1-(5-phospho-D-ribosyl)imidazole + ADP + phosphate + 2 H(+) [RHEA:19317]
Step 2 of 2: 5-(carboxyamino)imidazole ribonucleotide mutase (EC 5.4.99.18). Genes: purE (HYN86_02105, A0A344LNG8)
  5-carboxyamino-1-(5-phospho-D-ribosyl)imidazole + H(+) = 5-amino-1-(5-phospho-D-ribosyl)imidazole-4-carboxylate [RHEA:13193]

Sub-pathway: 5-amino-1-(5-phospho-D-ribosyl)imidazole-4-carboxamide from 5-amino-1-(5-phospho-D-ribosyl)imidazole-4-carboxylate
Step 1 of 2: phosphoribosylaminoimidazolesuccinocarboxamide synthase (EC 6.3.2.6). Genes: purC (HYN86_15755, A0A344LVM5)
  5-amino-1-(5-phospho-D-ribosyl)imidazole-4-carboxylate + L-aspartate + ATP = (2S)-2-[5-amino-1-(5-phospho-beta-D-ribosyl)imidazole-4-carboxamido]succinate + ADP + phosphate + 2 H(+) [RHEA:22628]
Step 2 of 2: adenylosuccinate lyase (EC 4.3.2.2). Genes: HYN86_20710 (A0A344LY83)
  (2S)-2-[5-amino-1-(5-phospho-beta-D-ribosyl)imidazole-4-carboxamido]succinate = 5-amino-1-(5-phospho-beta-D-ribosyl)imidazole-4-carboxamide + fumarate [RHEA:23920]
  N(6)-(1,2-dicarboxyethyl)-AMP = fumarate + AMP [RHEA:16853]

Sub-pathway: formate from 10-formyl-5,6,7,8-tetrahydrofolate
Step 1 of 1: formyltetrahydrofolate deformylase (EC 3.5.1.10). Genes: purU (HYN86_10835, A0A344LT20)
  (6R)-10-formyltetrahydrofolate + H2O = (6S)-5,6,7,8-tetrahydrofolate + formate + H(+) [RHEA:19833]
